L-cysteine biosynthesis in Pedobacter insulae

Class: Amino-acid biosynthesis. Proteins placed by automatic annotation (unreviewed entries).

Sub-pathway: L-cysteine from L-serine
Step 2 of 2: cysteine synthase (EC 2.5.1.47). Genes: SAMN04489864_1078 (A0A1I2YCA4)
  O-acetyl-L-serine + hydrogen sulfide = L-cysteine + acetate [RHEA:14829]
